Chloroalkane and chloroalkene degradation in Dietzia massiliensis
Subsystem of 2697499.4 (emmamglass/ProbioticsAndWomensHealth), a genome-scale metabolic model of Dietzia massiliensis. It holds 9 reactions and 22 genes.
The model file names no subsystems; reactions are grouped by the subsystem or pathway that their identifiers have in BiGG, VMH, KEGG or MetaCyc, so a group may be only a fragment of its pathway.
Identifiers like dit:C3V38_04240 are KEGG genes, often of other species, which seem to stand in for this genome's matching genes.

- 2-Chloroethanal + H2O + NAD <-> Chloroacetic acid + NADH + 2 H+ in the cytosol. Chloroacetaldehyde:NAD+ oxidoreductase (EC 1.2.1.-, 1.2.1.3), encoded by dit:C3V38_04240 or sld:T261_0279 or lkm:EFP84_06865.
- Ethyne + H2O + ATP + H+ + Reducedferredoxin <-> Ethylene + ADP + Phosphate + Oxidizedferredoxin in the cytosol. Reduced Ferredoxin:Acetylene Oxidoreductase (Atp-Hydrolysing) (EC 1.18.6.1), encoded by dku:Desku_2205 or geo:Geob_2455.
- 1,2-Ethanediol -> Ethylene oxide + H2O in the cytosol. ethylene oxide hydrolase (EC 3.3.2.10), encoded by tbh:Tbon_07320 or sch:Sphch_3450 or masy:DPH57_08340.
- H2O + NAD + Formaldehyde <-> NADH + Formate + 2 H+ in the cytosol. Formaldehyde dehydrogenase (EC 1.2.1.46), encoded by malk:MalAC0309_0109.
- cis-1,3-Dichloropropene + H2O <-> H+ + Cl- + cis-3-Chloro-2-propene-1-ol in the cytosol. cis-1,3-Dichloropropene chlorohydrolase (EC 3.8.1.5), encoded by mfj:MFLOJ_07610.
- Dutch liquid + H2O <-> 2-Chloroethanol + H+ + Cl- in the cytosol. 1,2-Dichloroethane halidohydrolase (EC 3.8.1.5), encoded by mfj:MFLOJ_07610.
- trans-1,3-Dichloropropene + H2O <-> trans-3-Chloro-2-propene-1-ol + H+ + Cl- in the cytosol. trans-1,3-Dichloropropene chlorohydrolase (EC 3.8.1.5), encoded by mfj:MFLOJ_07610.
- cis-3-Chloro-2-propene-1-ol + NAD <-> cis-3-Chloroallyl aldehyde + NADH + H+ in the cytosol. cis-3-Chloro-2-propene-1-ol:NAD+ oxidoreductase (EC 1.1.1.1), encoded by mthn:4412656_03991 or bxe:Bxe_B2518 or sfc:Spiaf_2451 or msal:DSM43276_04508 or msm:MSMEG_6616 or rav:AAT18_15885 or esi:Exig_1536 or ncl:C5F47_08205 or bpe:BP0777 or rpb:RPB_1148 or toy:FO059_07865 or mtua:CSH63_14830.
- H2O + cis-3-Chloroallyl aldehyde -> cis-3-Chloroacrylic acid + 3 H+ in the cytosol. rxn06890 (EC 1.2.1.3), encoded by dit:C3V38_04240 or sld:T261_0279 or lkm:EFP84_06865.